A KEGG organism pathway
Organism: Marinobacterium sediminicola (Prokaryotes > Bacteria > other Gammaproteobacteria > Marinobacterium)
Genes are placed on KEGG's reference pathway by orthology. The organism may not use every step.

Reaction sequence 1
1) D-Ribulose 5-phosphate <=> D-Arabinose 5-phosphate. D-Arabinose 5-phosphate <=> D-Ribulose 5-phosphate (R01530, EC 5.3.1.13). Catalysed by arabinose-5-phosphate isomerase: LN244_13355.
2) D-Arabinose 5-phosphate => 3-Deoxy-D-manno-octulosonate 8-phosphate. 3-Deoxy-D-manno-octulosonate 8-phosphate + Orthophosphate <=> Phosphoenolpyruvate + D-Arabinose 5-phosphate + H2O (R03254, EC 2.5.1.55). Catalysed by 2-dehydro-3-deoxyphosphooctonate aldolase (KDO 8-P synthase): kdsA (LN244_05475).
3) 3-Deoxy-D-manno-octulosonate 8-phosphate => 3-Deoxy-D-manno-octulosonate. 3-Deoxy-D-manno-octulosonate 8-phosphate + H2O <=> 3-Deoxy-D-manno-octulosonate + Orthophosphate (R03350, EC 3.1.3.45). Catalysed by 3-deoxy-D-manno-octulosonate 8-phosphate phosphatase (KDO 8-P phosphatase): LN244_13360.
4) 3-Deoxy-D-manno-octulosonate => CMP-3-deoxy-D-manno-octulosonate. CTP + 3-Deoxy-D-manno-octulosonate <=> Diphosphate + CMP-3-deoxy-D-manno-octulosonate (R03351, EC 2.7.7.38). Catalysed by 3-deoxy-manno-octulosonate cytidylyltransferase (CMP-KDO synthetase): kdsB (LN244_08895).

Reaction sequence 2
1) UDP-N-acetyl-alpha-D-glucosamine => UDP-2-acetamido-4-dehydro-2,6-dideoxyglucose. UDP-N-acetyl-alpha-D-glucosamine <=> UDP-2-acetamido-4-dehydro-2,6-dideoxyglucose + H2O (R10266, EC 4.2.1.135). Catalysed by UDP-N-acetylglucosamine 4,6-dehydratase: LN244_11805.
2) UDP-2-acetamido-4-dehydro-2,6-dideoxyglucose => UDP-2-acetamido-2,6-dideoxy-alpha-D-glucose. UDP-2-acetamido-4-dehydro-2,6-dideoxyglucose + NADPH + H+ <=> UDP-2-acetamido-2,6-dideoxy-alpha-D-glucose + NADP+ (R12556, EC 1.1.1.426). Catalysed by UDP-N-acetyl-alpha-D-quinovosamine dehydrogenase: LN244_11830. Alternatively: UDP-2-acetamido-4-dehydro-2,6-dideoxyglucose + NADH + H+ <=> UDP-2-acetamido-2,6-dideoxy-alpha-D-glucose + NAD+ (R12760, EC 1.1.1.426). Catalysed by UDP-N-acetyl-alpha-D-quinovosamine dehydrogenase: LN244_11830.

Reaction sequence 3 (genes listed for only part of it)
1) D-Glucose 1-phosphate => dTDP-glucose. dTTP + D-Glucose 1-phosphate <=> Diphosphate + dTDP-glucose (R02328, EC 2.7.7.24). Catalysed by glucose-1-phosphate thymidylyltransferase: rfbA (LN244_11890).
2) dTDP-glucose => dTDP-4-oxo-6-deoxy-D-glucose. dTDP-glucose <=> dTDP-4-oxo-6-deoxy-D-glucose + H2O (R06513, EC 4.2.1.46). Catalysed by dTDP-glucose 4,6-dehydratase: LN244_11895.
3) dTDP-4-oxo-6-deoxy-D-glucose => dTDP-4-dehydro-beta-L-rhamnose. Reaction R06514. No gene is listed for this step.
4) dTDP-4-dehydro-beta-L-rhamnose => dTDP-L-rhamnose. dTDP-L-rhamnose + NADP+ <=> dTDP-4-dehydro-beta-L-rhamnose + NADPH + H+ (R02777, EC 1.1.1.133). Catalysed by dTDP-4-dehydrorhamnose reductase: rfbD (LN244_15140).

Further reactions
- UDP-glucose => UDP-glucuronate. UDP-glucose + H2O + 2 NAD+ <=> UDP-glucuronate + 2 NADH + 2 H+ (R00286, EC 1.1.1.22). Catalysed by UDPglucose 6-dehydrogenase: LN244_11810, LN244_15665.
- Sedoheptulose 7-phosphate <=> D-glycero-beta-D-manno-Heptose 7-phosphate (R05645, EC 5.3.1.28). Catalysed by D-sedoheptulose 7-phosphate isomerase: LN244_04400.
- CDP-4-dehydro-6-deoxy-D-glucose => CDP-4-dehydro-3,6-dideoxy-D-glucose. CDP-4-dehydro-3,6-dideoxy-D-glucose + NAD+ + H2O <=> CDP-4-dehydro-6-deoxy-D-glucose + NADH + H+ (R03391, EC 1.17.1.1). Catalysed by CDP-4-dehydro-6-deoxyglucose reductase, E3: LN244_00725, LN244_04520.
- CDP-4-dehydro-6-deoxy-D-glucose => CDP-4-dehydro-3,6-dideoxy-D-glucose. CDP-4-dehydro-3,6-dideoxy-D-glucose + NADP+ + H2O <=> CDP-4-dehydro-6-deoxy-D-glucose + NADPH + H+ (R03392, EC 1.17.1.1). Catalysed by CDP-4-dehydro-6-deoxyglucose reductase, E3: LN244_00725, LN244_04520.
- Sedoheptulose 7-phosphate <=> D-glycero-alpha-D-manno-Heptose 7-phosphate (R09769, EC 5.3.1.28). Catalysed by D-sedoheptulose 7-phosphate isomerase: LN244_04400.
- D-Mannose 1-phosphate <=> GDP-mannose. GTP + D-Mannose 1-phosphate <=> Diphosphate + GDP-mannose (R00885, EC 2.7.7.13). Catalysed by mannose-1-phosphate guanylyltransferase / mannose-6-phosphate isomerase: LN244_04685.
- D-Glucose 1-phosphate <=> UDP-glucose. UTP + D-Glucose 1-phosphate <=> Diphosphate + UDP-glucose (R00289, EC 2.7.7.9). Catalysed by UTP--glucose-1-phosphate uridylyltransferase: galU (LN244_11760).
- N-Acetyl-alpha-D-glucosamine 1-phosphate => UDP-N-acetyl-alpha-D-glucosamine. UTP + N-Acetyl-alpha-D-glucosamine 1-phosphate <=> Diphosphate + UDP-N-acetyl-alpha-D-glucosamine (R00416, EC 2.7.7.23). Catalysed by bifunctional UDP-N-acetylglucosamine pyrophosphorylase / glucosamine-1-phosphate N-acetyltransferase: glmU (LN244_16295).

Compounds on the reference map, across all species
UDP-glucose; UDP-N-acetyl-alpha-D-glucosamine; UDP-alpha-D-galactose; D-Fructose 6-phosphate; GDP-mannose; D-Glucose 1-phosphate; CMP-N-acetylneuraminate; UDP-glucuronate; UDP-N-acetyl-D-galactosamine; N-Acetylneuraminate; D-Mannose 6-phosphate; GDP-L-fucose; CDP-glucose; UDP-D-galacturonate; D-Mannose 1-phosphate; N-Acetyl-D-mannosamine; dTDP-4-dehydro-beta-L-rhamnose; dTDP-glucose; UDP-N-acetyl-D-mannosamine; CDP-4-dehydro-6-deoxy-D-glucose; GDP-4-dehydro-6-deoxy-D-mannose; CDP-abequose; UDP-L-iduronate; GDP-6-deoxy-D-talose; GDP-6-deoxy-D-mannose; dTDP-6-deoxy-beta-L-talose; dTDP-L-rhamnose; CDP-3,6-dideoxy-D-glucose; CDP-3,6-dideoxy-D-mannose; UDP-alpha-D-galactofuranose; dTDP-4-amino-4,6-dideoxy-D-glucose; CDP-4-dehydro-3,6-dideoxy-D-glucose; dTDP-4-amino-4,6-dideoxy-D-galactose; N-Acetyl-alpha-D-glucosamine 1-phosphate; UDP-N-acetyl-2-amino-2-deoxy-D-glucuronate; UDP-2-acetamido-4-dehydro-2,6-dideoxyglucose; UDP-2-acetamido-4-amino-2,4,6-trideoxy-alpha-D-glucose; dTDP-4-acetamido-4,6-dideoxy-D-glucose; UDP-N-acetyl-D-mannosaminouronate; dTDP-D-fucose; dTDP-4-oxo-6-deoxy-D-glucose; dTDP-3-oxo-6-deoxy-D-glucose; dTDP-3-amino-3,6-dideoxy-D-glucose; UDP-N-acetyl-D-galactosaminuronic acid; CDP-4-dehydro-3,6-dideoxy-D-glucose epimer; CDP-ascarylose; UDP-2,3-diacetamido-2,3-dideoxy-alpha-D-glucuronate; UDP-2,3-diacetamido-2,3-dideoxy-alpha-D-mannuronate; UDP-2-acetamido-2,6-dideoxy-beta-L-arabino-hexos-4-ulose; dTDP-3-amino-3,6-dideoxy-alpha-D-galactopyranose; dTDP-3-dehydro-6-deoxy-alpha-D-galactopyranose; UDP-4-amino-4,6-dideoxy-N-acetyl-beta-L-altrosamine; UDP-2,4-bis(acetamido)-2,4,6-trideoxy-beta-L-altropyranose; 2,4-Bis(acetamido)-2,4,6-trideoxy-beta-L-altropyranose; Pseudaminic acid; CMP-pseudaminic acid; dTDP-3-acetamido-3,6-dideoxy-alpha-D-galactopyranose; UDP-2-acetamido-3-amino-2,3-dideoxy-alpha-D-glucuronate; UDP-2-acetamido-2-deoxy-alpha-D-ribo-hex-3-uluronate; dTDP-4-acetamido-4,6-dideoxy-alpha-D-galactose; GDP-4-dehydro-3,6-dideoxy-alpha-D-mannose; GDP-beta-L-colitose; GDP-4-amino-4,6-dideoxy-alpha-D-mannose; GDP-4-acetamido-4,6-dideoxy-alpha-D-mannose; dTDP-alpha-D-fucofuranose; UDP-2-acetamido-2,6-dideoxy-beta-L-talose; UDP-2-acetamido-2,6-dideoxy-beta-L-lyxo-4-hexulose; UDP-N-acetyl-beta-L-fucosamine; UDP-2-acetamido-2-deoxy-alpha-D-galacturonamide; UDP-2,3-dideoxy-2-acetamido-3-acetamidino-alpha-D-mannuronic acid; UDP-2-acetamido-4-(D-alanylamino)-2,4,6-trideoxy-alpha-D-glucopyranose; UDP-2-acetamido-4-(D-alanylamino)-2,4,6-trideoxy-alpha-D-mannopyranose; 2-Acetamido-4-(D-alanylamino)-2,4,6-trideoxy-D-mannopyranose; 5-N-Acetyl-7-N-(D-alanyl)-legionaminic acid; CMP-5-N-acetyl-7-N-(D-alanyl)-legionaminic acid; UDP-2,4-diacetamido-2,4,6-trideoxy-beta-L-idose; UDP-2,4-diacetamido-2,4,6-trideoxy-beta-L-gulose; 2,4-Diacetamido-2,4,6-trideoxy-beta-L-gulose; 5,7-Diacetamido-3,5,7,9-tetradeoxy-L-glycero-D-galacto-non-2-ulosonic acid; CMP-5,7-diacetamido-3,5,7,9-tetradeoxy-L-glycero-D-galacto-non-2-ulosonic acid; dTDP-3-acetamido-3,6-dideoxy-alpha-D-glucose; UDP-2-acetamido-2,6-dideoxy-beta-L-mannose; UDP-2-acetamido-2,6-dideoxy-beta-L-glucose; UDP-2-acetamido-2,6-dideoxy-alpha-D-galactose; UDP-2-acetamido-2,6-dideoxy-alpha-D-glucose; UDP-2,6-dideoxy-2-acetamidino-beta-L-galactose; UDP-4-amino-4,6-dideoxy-N-acetyl-beta-L-idosamine; GDP-N-formyl-alpha-D-perosamine; UDP-2-acetamido-4-amino-2,4,6-trideoxy-D-galactose; UDP-2-acetamido-2-deoxy-L-altruronic acid

The pathway described above: O-Antigen nucleotide sugar biosynthesis - Marinobacterium sediminicola
KEGG pathway msec00541
Class: Metabolism > Glycan biosynthesis and metabolism

The O-antigen is a repetitive glycan polymer with a repeat unit of two to six sugar residues, and comprises the outermost and immunogenic domain of the lipopolysaccharide (map00540). Most of the sugar residues are derived from nucleotide sugars and the genes for their biosynthesis seem to be well conserved among Gram-negative bacterial species. They include UDP-sugars synthesized from Glc-1P via UDP-Glc or from GlcNAc-1P via UDP-GlcNAc, GDP-sugars synthesized from Fru-6P via GDP-Man, and dTDP-sugars and CDP-sugars synthesized from Glc-1P via dTDP-Glc and CDP-Glc, respectively. CMP-sugars are also synthesized from UDP-GlcNAc. The O-antigen nucleotide sugar biosynthesis genes often form gene clusters with glycosyltransferase genes and other processing genes such as for translocation and polymerization.

Modules complete in this genome
- CMP-KDO biosynthesis, ribulose-5P => CMP-KDO (M00063)
- UDP-QuiNAc biosynthesis, UDP-GlcNAc => UDP-QuiNAc (M01009)

Related pathways
- Amino sugar and nucleotide sugar metabolism
